EMBL GEMs Corynebacterium pilosum DSM 20521: Glutamate metabolism
Organism: Corynebacterium pilosum DSM 20521
3 reactions and 3 genes.
The model file names no subsystems; reactions are grouped by the subsystem or pathway that their identifiers have in BiGG, VMH, KEGG or MetaCyc, so a group may be only a fragment of its pathway.

- L-Glutamine + H2O → L-Glutamate + Ammonium in the cytosol. Glutaminase (EC 6.3.5.5), encoded by WP_018582449.1.
- L-Glutamate + H2O + Nicotinamide adenine dinucleotide → 2-Oxoglutarate + H+ + Nicotinamide adenine dinucleotide - reduced + Ammonium in the cytosol. Glutamate dehydrogenase  NAD (EC 1.4.1.4), encoded by WP_018582422.1.
- L-Glutamate + H2O + Nicotinamide adenine dinucleotide phosphate ⇌ 2-Oxoglutarate + H+ + Nicotinamide adenine dinucleotide phosphate - reduced + Ammonium in the cytosol. Glutamate dehydrogenase (NADP) (EC 1.4.1.4), encoded by WP_018580546.1 or WP_018582422.1.